# Folate biosynthesis - Chlamydia serpentis
KEGG pathway csee00790
Organism: Chlamydia serpentis (Prokaryotes > Bacteria > Chlamydiota > Chlamydia)
The steps and any description are KEGG's general ones. This genome's genes are matched to them by orthology.
Class: Metabolism > Metabolism of cofactors and vitamins

Tetrahydrofolate biosynthesis, mediated by ribA and trpF, GTP => THF (module M00840, partly present):
(1) GTP => 2,5-Diamino-6-(5-phospho-D-ribosylamino)pyrimidin-4(3H)-one. GTP + 4 H2O <=> Formate + 2,5-Diamino-6-(5-phospho-D-ribosylamino)pyrimidin-4(3H)-one + 2 Orthophosphate (R00425, EC 3.5.4.25). Catalysed by 3,4-dihydroxy 2-butanone 4-phosphate synthase / GTP cyclohydrolase II: ribBA (C10C_0842).
(2) 2,5-Diamino-6-(5-phospho-D-ribosylamino)pyrimidin-4(3H)-one => Dihydroneopterin phosphate. Reaction R11072. No gene is listed for this step.
(3) Dihydroneopterin phosphate => 7,8-Dihydroneopterin. Reaction R04621. No gene is listed for this step.
(4) 7,8-Dihydroneopterin => 6-(Hydroxymethyl)-7,8-dihydropterin. 7,8-Dihydroneopterin <=> Glycolaldehyde + 6-(Hydroxymethyl)-7,8-dihydropterin (R03504, EC 4.1.2.25). Catalysed by 7,8-dihydroneopterin aldolase/epimerase/oxygenase: C10C_0728.
(5) 6-(Hydroxymethyl)-7,8-dihydropterin => 6-Hydroxymethyl-7,8-dihydropterin diphosphate. ATP + 6-(Hydroxymethyl)-7,8-dihydropterin <=> AMP + 6-Hydroxymethyl-7,8-dihydropterin diphosphate (R03503, EC 2.7.6.3). Catalysed by 2-amino-4-hydroxy-6-hydroxymethyldihydropteridine diphosphokinase / dihydropteroate synthase: folP (C10C_0729).
(6) From the product of step 4: 6-(Hydroxymethyl)-7,8-dihydropterin => Dihydropteroate. 6-(Hydroxymethyl)-7,8-dihydropterin + 4-Aminobenzoate <=> Dihydropteroate + H2O (R03066, EC 2.5.1.15). Catalysed by 2-amino-4-hydroxy-6-hydroxymethyldihydropteridine diphosphokinase / dihydropteroate synthase: folP.
(7) From the product of step 5: 6-Hydroxymethyl-7,8-dihydropterin diphosphate => Dihydropteroate. 6-Hydroxymethyl-7,8-dihydropterin diphosphate + 4-Aminobenzoate <=> Diphosphate + Dihydropteroate (R03067, EC 2.5.1.15). Catalysed by 2-amino-4-hydroxy-6-hydroxymethyldihydropteridine diphosphokinase / dihydropteroate synthase: folP.
(8) Dihydropteroate => Dihydrofolate. ATP + Dihydropteroate + L-Glutamate <=> ADP + Orthophosphate + Dihydrofolate (R02237, EC 6.3.2.12, 6.3.2.17). Catalysed by dihydrofolate synthase / folylpolyglutamate synthase: C10C_0731.
(9) Dihydrofolate <=> Tetrahydrofolate. Tetrahydrofolate + NAD+ <=> Dihydrofolate + NADH + H+ (R00936, EC 1.5.1.3). Catalysed by dihydrofolate reductase: folA (C10C_0730). Alternatively: Tetrahydrofolate + NADP+ <=> Dihydrofolate + NADPH + H+ (R00939, EC 1.5.1.3). Catalysed by dihydrofolate reductase: folA.

Further reactions:
- 7,8-Dihydroneopterin => 7,8-Dihydroxanthopterin. 7,8-Dihydroneopterin + Oxygen <=> 7,8-Dihydroxanthopterin + Formate + Glycolaldehyde (R11037, EC 1.13.11.81). Catalysed by 7,8-dihydroneopterin aldolase/epimerase/oxygenase: C10C_0728.
- 7,8-Dihydroneopterin <=> 7,8-Dihydromonapterin (R11073, EC 5.1.99.8). Catalysed by 7,8-dihydroneopterin aldolase/epimerase/oxygenase: C10C_0728.
- Dihydrofolate <=> Folate. Dihydrofolate + NAD+ <=> Folate + NADH + H+ (R02235, EC 1.5.1.3). Catalysed by dihydrofolate reductase: folA.
- Folate => Tetrahydrofolate. Tetrahydrofolate + 2 NAD+ <=> Folate + 2 NADH + 2 H+ (R00937, EC 1.5.1.3). Catalysed by dihydrofolate reductase: folA.
- Tetrahydrofolate <=> THF-L-glutamate. ATP + Tetrahydrofolate + L-Glutamate <=> ADP + Orthophosphate + THF-L-glutamate (R00942, EC 6.3.2.17). Catalysed by dihydrofolate synthase / folylpolyglutamate synthase: C10C_0731.
- Folate => Tetrahydrofolate. Tetrahydrofolate + 2 NADP+ <=> Folate + 2 NADPH + 2 H+ (R00940, EC 1.5.1.3). Catalysed by dihydrofolate reductase: folA.
- Dihydrofolate <=> Folate. Dihydrofolate + NADP+ <=> Folate + NADPH + H+ (R02236, EC 1.5.1.3). Catalysed by dihydrofolate reductase: folA.
- 7,8-Dihydrobiopterin => Tetrahydrobiopterin. Tetrahydrobiopterin + NADP+ <=> 7,8-Dihydrobiopterin + NADPH + H+ (R11765, EC 1.5.1.3). Catalysed by dihydrofolate reductase: folA.
- THF-polyglutamate <=> THF-polyglutamate. ATP + THF-polyglutamate(n) + L-Glutamate <=> ADP + Orthophosphate + THF-polyglutamate(n+1) (R04241, EC 6.3.2.17). Catalysed by dihydrofolate synthase / folylpolyglutamate synthase: C10C_0731.
